# Riboflavin metabolism - Flavisolibacter tropicus
KEGG pathway fla00740
Organism: Flavisolibacter tropicus (Prokaryotes > Bacteria > Bacteroidota > Flavisolibacter)
Genes are placed on KEGG's reference pathway by orthology. The organism may not use every step.
Class: Metabolism > Metabolism of cofactors and vitamins

Riboflavin biosynthesis, plants and bacteria, GTP => riboflavin/FMN/FAD (module M00125, partly present)
Step 1: GTP => 2,5-Diamino-6-(5-phospho-D-ribosylamino)pyrimidin-4(3H)-one. GTP + 4 H2O <=> Formate + 2,5-Diamino-6-(5-phospho-D-ribosylamino)pyrimidin-4(3H)-one + 2 Orthophosphate (R00425, EC 3.5.4.25). Catalysed by 3,4-dihydroxy 2-butanone 4-phosphate synthase / GTP cyclohydrolase II: SY85_22765.
Step 2: 2,5-Diamino-6-(5-phospho-D-ribosylamino)pyrimidin-4(3H)-one => 5-Amino-6-(5'-phosphoribosylamino)uracil. 2,5-Diamino-6-(5-phospho-D-ribosylamino)pyrimidin-4(3H)-one + H2O <=> 5-Amino-6-(5'-phosphoribosylamino)uracil + Ammonia (R03459, EC 3.5.4.26). Catalysed by diaminohydroxyphosphoribosylaminopyrimidine deaminase / 5-amino-6-(5-phosphoribosylamino)uracil reductase: SY85_05945.
Step 3: 5-Amino-6-(5'-phosphoribosylamino)uracil => 5-Amino-6-(5'-phospho-D-ribitylamino)uracil. 5-Amino-6-(5'-phospho-D-ribitylamino)uracil + NADP+ <=> 5-Amino-6-(5'-phosphoribosylamino)uracil + NADPH + H+ (R03458, EC 1.1.1.193). Catalysed by diaminohydroxyphosphoribosylaminopyrimidine deaminase / 5-amino-6-(5-phosphoribosylamino)uracil reductase: SY85_05945.
Step 4: 5-Amino-6-(5'-phospho-D-ribitylamino)uracil => 5-Amino-6-(1-D-ribitylamino)uracil. Reaction R07280. No gene is listed for this step.
Step 5: New starting compound: D-Ribulose 5-phosphate => L-3,4-Dihydroxybutan-2-one 4-phosphate. D-Ribulose 5-phosphate <=> L-3,4-Dihydroxybutan-2-one 4-phosphate + Formate (R07281, EC 4.1.99.12). Catalysed by 3,4-dihydroxy 2-butanone 4-phosphate synthase / GTP cyclohydrolase II: SY85_22765.
Step 6: 5-Amino-6-(1-D-ribitylamino)uracil + L-3,4-Dihydroxybutan-2-one 4-phosphate => 6,7-Dimethyl-8-(D-ribityl)lumazine. 5-Amino-6-(1-D-ribitylamino)uracil + L-3,4-Dihydroxybutan-2-one 4-phosphate <=> 6,7-Dimethyl-8-(D-ribityl)lumazine + 2 H2O + Orthophosphate (R04457, EC 2.5.1.78). Catalysed by 6,7-dimethyl-8-ribityllumazine synthase: SY85_02835.
Step 7: 6,7-Dimethyl-8-(D-ribityl)lumazine => Riboflavin. 2 6,7-Dimethyl-8-(D-ribityl)lumazine <=> Riboflavin + 5-Amino-6-(1-D-ribitylamino)uracil (R00066, EC 2.5.1.9). Catalysed by riboflavin synthase: SY85_22245.
Step 8: Riboflavin => FMN. ATP + Riboflavin <=> ADP + FMN (R00549, EC 2.7.1.26). Catalysed by riboflavin kinase / FMN adenylyltransferase: SY85_01690.
Step 9: FMN => FAD. ATP + FMN <=> Diphosphate + FAD (R00161, EC 2.7.7.2). Catalysed by riboflavin kinase / FMN adenylyltransferase: SY85_01690.

Further reactions
- Dimethylallyl phosphate + Reduced FMN => Prenylated FMNH2. Dimethylallyl phosphate + Reduced FMN <=> Prenylated FMNH2 + Orthophosphate (R11225, EC 2.5.1.129). Catalysed by flavin prenyltransferase: SY85_06750.
